Organism: Chlamydomonas reinhardtii
Source: MapMan bin assignment (MapMan 3, JGI v5.5)

Repair;stress (1):
CHLRE_10g432000v5

MapMan bin: protein > degradation > ubiquitin > E3 > DCX;DNA
Parent bin: protein > degradation > ubiquitin > E3
Child terms with annotated genes: protein > degradation > ubiquitin > E3 > DCX;DNA > repair;stress (1)
